(R)-pantothenate biosynthesis in Aliidiomarina iranensis

Class: Cofactor biosynthesis. Proteins placed by automatic annotation (unreviewed entries).

Sub-pathway: (R)-pantoate from 3-methyl-2-oxobutanoate
Step 1 of 2: 3-methyl-2-oxobutanoate hydroxymethyltransferase (EC 2.1.2.11). Genes: panB (CWE08_07820, A0A432VV29)
  (6R)-5,10-methylene-5,6,7,8-tetrahydrofolate + 3-methyl-2-oxobutanoate + H2O = 2-dehydropantoate + (6S)-5,6,7,8-tetrahydrofolate [RHEA:11824]
Step 2 of 2: 2-dehydropantoate 2-reductase (EC 1.1.1.169). Genes: CWE08_10285 (A0A432VSN5)
  (R)-pantoate + NADP(+) = 2-dehydropantoate + NADPH + H(+) [RHEA:16233]

Sub-pathway: (R)-pantothenate from (R)-pantoate and beta-alanine
Step 1 of 1: pantoate--beta-alanine ligase (AMP-forming) (EC 6.3.2.1). Genes: panC (CWE08_07815, A0A432VVF4)
  (R)-pantoate + beta-alanine + ATP = (R)-pantothenate + AMP + diphosphate + H(+) [RHEA:10912]
